# Terpenoid backbone biosynthesis - Endozoicomonas montiporae
KEGG pathway emp00900
Organism: Endozoicomonas montiporae (Prokaryotes > Bacteria > other Gammaproteobacteria > Endozoicomonas)
Derived from the reference map by orthology, which does not show that the pathway is active here.
Class: Metabolism > Metabolism of terpenoids and polyketides

## C5 isoprenoid biosynthesis, non-mevalonate pathway (module M00096, complete in this genome)
1. D-Glyceraldehyde 3-phosphate + Pyruvate <=> 1-Deoxy-D-xylulose 5-phosphate. Pyruvate + D-Glyceraldehyde 3-phosphate <=> 1-Deoxy-D-xylulose 5-phosphate + CO2 (R05636, EC 2.2.1.7). Catalysed by 1-deoxy-D-xylulose-5-phosphate synthase: dxs (EZMO1_4389).
2. 1-Deoxy-D-xylulose 5-phosphate => 2-C-Methyl-D-erythritol 4-phosphate. 2-C-Methyl-D-erythritol 4-phosphate + NADP+ <=> 1-Deoxy-D-xylulose 5-phosphate + NADPH + H+ (R05688, EC 1.1.1.267). Catalysed by 1-deoxy-D-xylulose-5-phosphate reductoisomerase: dxr (EZMO1_2027).
3. 2-C-Methyl-D-erythritol 4-phosphate => 4-(Cytidine 5'-diphospho)-2-C-methyl-D-erythritol. 2-C-Methyl-D-erythritol 4-phosphate + CTP <=> 4-(Cytidine 5'-diphospho)-2-C-methyl-D-erythritol + Diphosphate (R05633, EC 2.7.7.60). Catalysed by 2-C-methyl-D-erythritol 4-phosphate cytidylyltransferase: ispD (EZMO1_2048).
4. 4-(Cytidine 5'-diphospho)-2-C-methyl-D-erythritol => 2-Phospho-4-(cytidine 5'-diphospho)-2-C-methyl-D-erythritol. 4-(Cytidine 5'-diphospho)-2-C-methyl-D-erythritol + ATP <=> 2-Phospho-4-(cytidine 5'-diphospho)-2-C-methyl-D-erythritol + ADP (R05634, EC 2.7.1.148). Catalysed by 4-diphosphocytidyl-2-C-methyl-D-erythritol kinase: ispE (EZMO1_3833).
5. 2-Phospho-4-(cytidine 5'-diphospho)-2-C-methyl-D-erythritol => 2-C-Methyl-D-erythritol 2,4-cyclodiphosphate. 2-Phospho-4-(cytidine 5'-diphospho)-2-C-methyl-D-erythritol <=> 2-C-Methyl-D-erythritol 2,4-cyclodiphosphate + CMP (R05637, EC 4.6.1.12). Catalysed by 2-C-methyl-D-erythritol 2,4-cyclodiphosphate synthase: ispF (EZMO1_2049).
6. 2-C-Methyl-D-erythritol 2,4-cyclodiphosphate => 1-Hydroxy-2-methyl-2-butenyl 4-diphosphate. 2-C-Methyl-D-erythritol 2,4-cyclodiphosphate + 2 Reduced ferredoxin <=> 1-Hydroxy-2-methyl-2-butenyl 4-diphosphate + H2O + 2 Oxidized ferredoxin (R08689, EC 1.17.7.1). Catalysed by (E)-4-hydroxy-3-methylbut-2-enyl-diphosphate synthase: ispG (EZMO1_4859). Alternatively: 1-Hydroxy-2-methyl-2-butenyl 4-diphosphate + H2O + Oxidized flavodoxin <=> 2-C-Methyl-D-erythritol 2,4-cyclodiphosphate + Reduced flavodoxin (R10859, EC 1.17.7.3). Catalysed by (E)-4-hydroxy-3-methylbut-2-enyl-diphosphate synthase: ispG.
7. 1-Hydroxy-2-methyl-2-butenyl 4-diphosphate => Isopentenyl diphosphate. 1-Hydroxy-2-methyl-2-butenyl 4-diphosphate + 2 Reduced ferredoxin + 2 H+ <=> Isopentenyl diphosphate + 2 Oxidized ferredoxin + H2O (R05884, EC 1.17.7.4). Catalysed by 4-hydroxy-3-methylbut-2-en-1-yl diphosphate reductase: ispH (EZMO1_1534).
8. Isopentenyl diphosphate <=> Dimethylallyl diphosphate (R01123, EC 5.3.3.2). Catalysed by isopentenyl-diphosphate Delta-isomerase: idi (EZMO1_3211).

## C10-C20 isoprenoid biosynthesis, bacteria (module M00364, complete in this genome)
1. Dimethylallyl diphosphate + Isopentenyl diphosphate => Geranyl diphosphate. Dimethylallyl diphosphate + Isopentenyl diphosphate <=> Diphosphate + Geranyl diphosphate (R01658, EC 2.5.1.1). Catalysed by geranylgeranyl diphosphate synthase, type II: ispA (EZMO1_4388).
2. Geranyl diphosphate + Isopentenyl diphosphate => trans,trans-Farnesyl diphosphate. Geranyl diphosphate + Isopentenyl diphosphate <=> Diphosphate + trans,trans-Farnesyl diphosphate (R02003, EC 2.5.1.10). Catalysed by geranylgeranyl diphosphate synthase, type II: ispA.
3. trans,trans-Farnesyl diphosphate + Isopentenyl diphosphate => Geranylgeranyl diphosphate. trans,trans-Farnesyl diphosphate + Isopentenyl diphosphate <=> Diphosphate + Geranylgeranyl diphosphate (R02061, EC 2.5.1.29). Catalysed by geranylgeranyl diphosphate synthase, type II: ispA.

## Further reactions
- Acetyl-CoA <=> Acetoacetyl-CoA. 2 Acetyl-CoA <=> CoA + Acetoacetyl-CoA (R00238, EC 2.3.1.16, 2.3.1.9). Catalysed by acetyl-CoA C-acetyltransferase: fadA (EZMO1_1293), EZMO1_1304, EZMO1_2138.
- trans-Anhydromevalonate 5-phosphate => Isopentenyl phosphate. trans-Anhydromevalonate 5-phosphate <=> Isopentenyl phosphate + CO2 (R12895, EC 4.1.1.126). Catalysed by flavin prenyltransferase: ubiX (EZMO1_0911).
- 1-Hydroxy-2-methyl-2-butenyl 4-diphosphate => Dimethylallyl diphosphate. Dimethylallyl diphosphate + 2 Oxidized ferredoxin + H2O <=> 1-Hydroxy-2-methyl-2-butenyl 4-diphosphate + 2 Reduced ferredoxin + 2 H+ (R08210, EC 1.17.7.4). Catalysed by 4-hydroxy-3-methylbut-2-en-1-yl diphosphate reductase: ispH.
- trans,trans-Farnesyl diphosphate => di-trans,poly-cis-Undecaprenyl diphosphate. trans,trans-Farnesyl diphosphate + 8 Isopentenyl diphosphate <=> di-trans,poly-cis-Undecaprenyl diphosphate + 8 Diphosphate (R06447, EC 2.5.1.31). Catalysed by undecaprenyl diphosphate synthase: uppS (EZMO1_2025).
- trans,trans-Farnesyl diphosphate => all-trans-Octaprenyl diphosphate. trans,trans-Farnesyl diphosphate + 5 Isopentenyl diphosphate <=> all-trans-Octaprenyl diphosphate + 5 Diphosphate (R09248, EC 2.5.1.90). Catalysed by octaprenyl-diphosphate synthase: ispB (EZMO1_1512).

## Modules complete in this genome
- C10-C20 isoprenoid biosynthesis, bacteria (M00364)
- C5 isoprenoid biosynthesis, non-mevalonate pathway (M00096)
